CPA1: predicted functional interactions
Reactome functional interaction network. Organism: Homo sapiens.

CPA1 has a predicted functional interaction (classifier score) with CELA2A (0.88), CPA2 (0.92), CTRC (0.90), SPPL3 (0.91).